One subsystem of Path2Models BMID000000140437, a genome-scale metabolic model of Thermotoga sp. (strain RQ2): 11 reactions and 8 genes.
The model assigns no subsystems; reactions are grouped by the KEGG pathway of their KEGG reaction, so a group may be only a fragment of its pathway. Arrows are two-way because the pipeline did not curate directions.

- H(+) + AMP + Holo-[carboxylase] ⇌ biotinyl-5'-AMP + Apo-[carboxylase] in the intracellular. Biotinyl-5'-AMP:apo-[carboxylase] ligase (AMP-forming) (EC 6.3.4.10, 6.3.4.11, 6.3.4.15, 6.3.4.9), encoded by TRQ2_0724.
- H(+) + ATP + biotin ⇌ diphosphate(3-) + biotinyl-5'-AMP in the intracellular. biotin:CoA ligase (AMP-forming) (EC 6.2.1.11, 6.3.4.10, 6.3.4.11, 6.3.4.15, 6.3.4.9), encoded by TRQ2_0724.
- 2 H(+) + dethiobiotin(1-) + 2 S-adenosyl-L-methionine + 2 e(-) + a sulfur acceptor ⇌ biotin + 2 5'-deoxyadenosine + 2 L-methionine zwitterion in the intracellular. dethiobiotin:sulfur sulfurtransferase (EC 2.8.1.6), encoded by TRQ2_0705 or TRQ2_1551.
- H(+) + NADPH + 3-Ketoglutaryl-[acp] methyl ester ⇌ NADP(+) + 3-Hydroxyglutaryl-[acp] methyl ester in the intracellular. 3-hydroxyglutaryl-[acp]-methyl-ester:NADP+ oxidoreductase (EC 1.1.1.100), encoded by TRQ2_1110 or TRQ2_1646.
- H2O + Enoylglutaryl-[acp] methyl ester ⇌ 3-Hydroxyglutaryl-[acp] methyl ester in the intracellular. 3-hydroxyglutaryl-[acp]-methyl-ester hydro-lyase (EC 4.2.1.59), encoded by TRQ2_0125.
- H(+) + NADPH + 3-Ketopimeloyl-[acp] methyl ester ⇌ NADP(+) + 3-Hydroxypimeloyl-[acp] methyl ester in the intracellular. 3-hydroxypimeloyl-[acp]-methyl-ester:NADP+ oxidoreductase (EC 1.1.1.100), encoded by TRQ2_1110 or TRQ2_1646.
- H2O + Enoylpimeloyl-[acp] methyl ester ⇌ 3-Hydroxypimeloyl-[acp] methyl ester in the intracellular. 3-hydroxypimeloyl-[acp]-methyl-ester hydro-lyase (EC 4.2.1.59), encoded by TRQ2_0125.
- 8-amino-7-oxononanoic acid zwitterion + S-adenosyl-L-methionine ⇌ 7,8-diaminononanoate cation + S-adenosyl-4-methylthio-2-oxobutanoate in the intracellular. S-Adenosyl-L-methionine:8-amino-7-oxononanoate aminotransferase (EC 2.6.1.62), encoded by MetaCyc_GH49_1072_MONOMER.
- 3 H(+) + dethiobiotin(1-) + ADP + phosphate ⇌ 7,8-diaminononanoate cation + CO(2) + ATP in the intracellular. 7,8-Diaminononanoate:carbon-dioxide cyclo-ligase (EC 6.3.3.3), no gene assigned.
- CO(2) + holo-[acyl-carrier protein] + 3-Ketopimeloyl-[acp] methyl ester ⇌ carboxyacetyl-[acyl-carrier protein] + Glutaryl-[acp] methyl ester in the intracellular. glutaryl-[acp]-methyl-ester:malonyl-[acyl-carrier protein] C-acyltransferase (decarboxylating) (EC 2.3.1.179, 2.3.1.41), encoded by TRQ2_0124.
- CO(2) + holo-[acyl-carrier protein] + 3-Ketoglutaryl-[acp] methyl ester ⇌ carboxyacetyl-[acyl-carrier protein] + Malonyl-[acp] methyl ester in the intracellular. malonyl-[acyl-carrier protein]-methyl-ester:malonyl-[acyl-carrier protein] C-acyltransferase (EC 2.3.1.179, 2.3.1.41), encoded by TRQ2_0124.

Subsystem: Biotin metabolism